Organism: Hyphomonas hirschiana VP5. Proteins placed by automatic annotation (unreviewed entries).

Sub-pathway: 5-aminolevulinate from glycine
Step 1 of 1: 5-aminolevulinate synthase (EC 2.3.1.37). Genes: HHI_15883 (A0A059FAB1)
  succinyl-CoA + glycine + H(+) = 5-aminolevulinate + CO2 + CoA [RHEA:12921]

Sub-pathway: coproporphyrinogen-III from 5-aminolevulinate
Step 1 of 4: porphobilinogen synthase (EC 4.2.1.24). Genes: HHI_00755 (A0A059G0I9)
  2 5-aminolevulinate = porphobilinogen + 2 H2O + H(+) [RHEA:24064]
Step 2 of 4: hydroxymethylbilane synthase (EC 2.5.1.61). Genes: hemC (HHI_16567, A0A059F8H7)
  4 porphobilinogen + H2O = hydroxymethylbilane + 4 NH4(+) [RHEA:13185]

Sub-pathway: protoporphyrinogen-IX from coproporphyrinogen-III (AdoMet route)
Step 1 of 1: coproporphyrinogen dehydrogenase (EC 1.3.98.3). Genes: HHI_02455 (A0A059G1G8)
  coproporphyrinogen III + 2 S-adenosyl-L-methionine = protoporphyrinogen IX + 2 5'-deoxyadenosine + 2 L-methionine + 2 CO2 [RHEA:15425]

Sub-pathway: protoporphyrin-IX from protoporphyrinogen-IX
Step 1 of 1. Genes: HHI_08458 (A0A059FW26)
  protoporphyrinogen IX + 3 A = protoporphyrin IX + 3 AH2 [RHEA:62000]

Not placed at a step:
Other members. Genes: hemE (HHI_08468, A0A059FVV1)

Pathway: protoporphyrin-IX biosynthesis (porphyrin-containing compound metabolism) in Hyphomonas hirschiana VP5.
